Organism: Brunnivagina elsteri CCALA 953. Proteins placed by automatic annotation (unreviewed entries).

Sub-pathway: D-alanine from L-alanine
Step 1 of 1: alanine racemase (EC 5.1.1.1). Genes: CK510_26120 (A0A2A2TBW3)
  L-alanine = D-alanine [RHEA:20249]

Pathway: D-alanine biosynthesis (amino-acid biosynthesis) in Brunnivagina elsteri CCALA 953.
